MapMan bin: Protein biosynthesis > organelle machinery > mitochondrial ribosome biogenesis > large ribosomal subunit proteome > component bL31m
Species: Zea mays
Database: MapMan bin assignment (MapMan store resource 537)
Identifier: 17.6.1.2.28
Parent bin: Protein biosynthesis > organelle machinery > mitochondrial ribosome biogenesis > large ribosomal subunit proteome

Genes assigned to this bin (3):
- LOC100384299 (uncharacterized LOC100384299)
- LOC100502525 (Ribosomal protein L31)
- Zm00001d041065
